D-glucarate degradation in Nocardiopsis composta

Class: Carbohydrate acid metabolism. Proteins placed by automatic annotation (unreviewed entries).

Sub-pathway: 2,5-dioxopentanoate from D-glucarate
Step 2 of 2: 5-dehydro-4-deoxyglucarate dehydratase (EC 4.2.1.41). Genes: HDA36_003922 (A0A7W8VF75)
  5-dehydro-4-deoxy-D-glucarate + H(+) = 2,5-dioxopentanoate + CO2 + H2O [RHEA:24608]
